# Streptomycin biosynthesis - Azospira inquinata
KEGG pathway aiq00521
Organism: Azospira inquinata (Prokaryotes > Bacteria > Betaproteobacteria > Azospira)
Derived from the reference map by orthology, which does not show that the pathway is active here.
Only part of this genome's gene assignments is listed here.
Class: Metabolism > Biosynthesis of other secondary metabolites

dTDP-L-Rha biosynthesis, Glc-1P => dTDP-L-Rha (module M00793, complete in this genome):
1. D-Glucose 1-phosphate => dTDP-glucose. dTTP + D-Glucose 1-phosphate <=> Diphosphate + dTDP-glucose (R02328, EC 2.7.7.24). Catalysed by glucose-1-phosphate thymidylyltransferase: rfbA (Azoinq_09475).
2. dTDP-glucose => dTDP-4-oxo-6-deoxy-D-glucose. dTDP-glucose <=> dTDP-4-oxo-6-deoxy-D-glucose + H2O (R06513, EC 4.2.1.46). Catalysed by dTDP-glucose 4,6-dehydratase: rfbB (Azoinq_09465).
3. dTDP-4-oxo-6-deoxy-D-glucose <=> dTDP-4-dehydro-beta-L-rhamnose (R06514, EC 5.1.3.13). Catalysed by dTDP-4-dehydrorhamnose 3,5-epimerase: rfbC (Azoinq_09480).
4. dTDP-4-dehydro-beta-L-rhamnose => dTDP-L-rhamnose. dTDP-L-rhamnose + NADP+ <=> dTDP-4-dehydro-beta-L-rhamnose + NADPH + H+ (R02777, EC 1.1.1.133). Catalysed by dTDP-4-dehydrorhamnose reductase: rfbD (Azoinq_09470).

Further reactions:
  D-Glucose 1-phosphate <=> D-Glucose 6-phosphate (R08639, EC 5.4.2.2). Catalysed by phosphomannomutase / phosphoglucomutase: Azoinq_02730.
  1D-myo-Inositol 3-phosphate => myo-Inositol. 1D-myo-Inositol 3-phosphate + H2O <=> myo-Inositol + Orthophosphate (R01187, EC 3.1.3.25). Catalysed by myo-inositol-1(or 4)-monophosphatase: Azoinq_00010, Azoinq_03725.

Modules complete in this genome:
  dTDP-L-Rha biosynthesis, Glc-1P => dTDP-L-Rha (M00793)
